Organism: Helianthus annuus
Source: SunflowerCyc enzyme list, placed on PMN pathways by enzyme name (computationally predicted pathway/genome database)

Steps:
1. an oxidized thioredoxin + NADPH + H+ => a reduced thioredoxin + NADP+ (EC 1.8.1.9)
   enzyme: thioredoxin reductase, encoded by HanXRQChr10g0280311, HanXRQChr10g0289101, HanXRQChr16g0509591, HanXRQChr16g0504211, HanXRQChr16g0532191, HanXRQChr07g0187811, HanXRQChr07g0191291, HanXRQChr04g0114421, HanXRQChr07g0193921, HanXRQChr07g0193941, HanXRQChr07g0193951, HanXRQChr07g0193911, HanXRQChr04g0109591, HanXRQChr04g0112221, HanXRQChr04g0112211, HanXRQChr04g0110171, HanXRQChr09g0254921, HanXRQChr09g0246861, HanXRQChr05g0128931, HanXRQChr05g0145251, HanXRQChr05g0142181, HanXRQChr13g0396471, HanXRQChr13g0389561, HanXRQChr13g0424951, HanXRQChr13g0391941, HanXRQChr14g0431121, HanXRQChr14g0451571, HanXRQChr14g0431111, HanXRQChr14g0443081, HanXRQChr14g0436901, HanXRQChr14g0441541, HanXRQChr01g0001531, HanXRQChr01g0001491, HanXRQChr01g0001571, HanXRQChr01g0001461, HanXRQChr01g0001541, HanXRQChr01g0001501, HanXRQChr01g0001521, HanXRQChr17g0552851, HanXRQChr17g0551631, HanXRQChr06g0173301, HanXRQChr06g0173921, HanXRQChr06g0166961, HanXRQChr06g0175271, HanXRQChr03g0086071, HanXRQChr03g0074941, HanXRQChr15g0468121, HanXRQChr15g0472251, HanXRQChr15g0463031, HanXRQChr15g0487661, HanXRQChr15g0472281, HanXRQChr15g0465981, HanXRQChr15g0465881, HanXRQChr15g0465851, HanXRQChr11g0330101, HanXRQChr11g0350141, HanXRQChr11g0330531, HanXRQChr11g0350131, HanXRQChr11g0350151, HanXRQChr08g0212511, HanXRQChr08g0221321, HanXRQChr08g0219371, HanXRQChr08g0227611, HanXRQChr10g0283871, HanXRQChr10g0283901
   follows step 2
2. a reduced thioredoxin + an oxidized electron carrier => an oxidized thioredoxin + a reduced two electron carrier
   no enzyme is linked to this step in the database

Genes (65): HanXRQChr10g0280311, HanXRQChr10g0289101, HanXRQChr16g0509591, HanXRQChr16g0504211, HanXRQChr16g0532191, HanXRQChr07g0187811, HanXRQChr07g0191291, HanXRQChr04g0114421, HanXRQChr07g0193921, HanXRQChr07g0193941, HanXRQChr07g0193951, HanXRQChr07g0193911, HanXRQChr04g0109591, HanXRQChr04g0112221, HanXRQChr04g0112211, HanXRQChr04g0110171, HanXRQChr09g0254921, HanXRQChr09g0246861, HanXRQChr05g0128931, HanXRQChr05g0145251, HanXRQChr05g0142181, HanXRQChr13g0396471, HanXRQChr13g0389561, HanXRQChr13g0424951, HanXRQChr13g0391941, HanXRQChr14g0431121, HanXRQChr14g0451571, HanXRQChr14g0431111, HanXRQChr14g0443081, HanXRQChr14g0436901, HanXRQChr14g0441541, HanXRQChr01g0001531, HanXRQChr01g0001491, HanXRQChr01g0001571, HanXRQChr01g0001461, HanXRQChr01g0001541, HanXRQChr01g0001501, HanXRQChr01g0001521, HanXRQChr17g0552851, HanXRQChr17g0551631, HanXRQChr06g0173301, HanXRQChr06g0173921, HanXRQChr06g0166961, HanXRQChr06g0175271, HanXRQChr03g0086071, HanXRQChr03g0074941, HanXRQChr15g0468121, HanXRQChr15g0472251, HanXRQChr15g0463031, HanXRQChr15g0487661, HanXRQChr15g0472281, HanXRQChr15g0465981, HanXRQChr15g0465881, HanXRQChr15g0465851, HanXRQChr11g0330101, HanXRQChr11g0350141, HanXRQChr11g0330531, HanXRQChr11g0350131, HanXRQChr11g0350151, HanXRQChr08g0212511, HanXRQChr08g0221321, HanXRQChr08g0219371, HanXRQChr08g0227611, HanXRQChr10g0283871, HanXRQChr10g0283901

This is the pathway thioredoxin pathway

Identifier: THIOREDOX-PWY
Pathway class: Reductant Biosynthesis
Evidence in the reference record: experimental

Summary (from the reference record of this pathway):
General background: Thioredoxins are ubiquitous small proteins, i.e. thiol:disulfide oxidoreductases, which contain a reactive disulfide bridge. Therefore reduced thioredoxins have the ability to regulate a vast number of physiological functions by reducing disulfide bridges on target proteins. The so oxidized thiredoxins are then reduced back by thioredoxin reductases; the cyclic process referred to as thioredoxin system [PMID 15012197]. Thioredoxins are found in different cellular components such as cytosol (TRXh), mitochondria and chloroplasts (TRXm, f, x and y). Those thioredoxins are reduced by different electron donor systems; the chloroplastic thioredoxins using ferredoxin and the cytosolic/mitochondrial thioredoxins NADPH as electron source [PMID 15642341]. About the pathway: Two genes (NTRA, NTRB) encoding cytosolic and mitochondrial isoforms of thioredoxin disulfide reductase have been identified and partially characterized in Arabidopsis thaliana [PMID 8308900]. Using knock-out mutants of Arabidopsis the two genes have been shown to both express two splice variants each, encoding for cytosolic and mitochondrial isoforms. The results indicate that NTRA codes mainly for the cytosolic isoform and NTRB represents the major mitochondrial form [PMID 8308900] [PMID 15642341]. Recently a third isoform NTRC has been identified in rice which counterpart in Arabidopsis thaliana appears to be involved in plant protection against oxidative stress [PMID 15292215].
